Organism: Arabidopsis thaliana
Source: MapMan bin assignment (PLAZA 5.0)

Genes assigned to this bin (17):
- HB21 (homeobox protein 21)
- HB22 (homeobox protein 22)
- HB23 (homeobox protein 23)
- HB24 (homeobox protein 24)
- HB25 (homeobox protein 25)
- HB26 (homeobox protein 26)
- HB27 (homeobox protein 27)
- HB28 (homeobox protein 28)
- HB30 (homeobox protein 30)
- HB31 (homeobox protein 31)
- HB32 (homeobox protein 32)
- HB33 (homeobox protein 33)
- HB34 (homeobox protein 34)
- MIF1 (mini zinc finger 1)
- MIF2 (mini zinc finger 2)
- MIF3 (mini zinc finger)
- ZFHD1 (zinc finger homeodomain 1)

MapMan bin: RNA biosynthesis > transcriptional regulation > Homeobox  transcription factor superfamily > transcription factor (zf-HD)
Identifier: 15.5.3.12
Parent bin: RNA biosynthesis > transcriptional regulation > Homeobox  transcription factor superfamily
